Hydrogen sulfide biosynthesis in Leptospira noumeaensis

Class: Sulfur metabolism. Proteins placed by automatic annotation (unreviewed entries).

Sub-pathway: hydrogen sulfide from sulfite (NADPH route)
Step 1 of 1: assimilatory sulfite reductase (NADPH) (EC 1.8.1.2). Genes: cysI (EHQ24_06145, A0A4R9IEA5)
  hydrogen sulfide + 3 NADP(+) + 3 H2O = sulfite + 3 NADPH + 4 H(+) [RHEA:13801]
